EMBL GEMs Caballeronia glebae: Fatty Acid Degradation
Organism: Caballeronia glebae
3 reactions and 8 genes.
The model file names no subsystems; reactions are grouped by the subsystem or pathway that their identifiers have in BiGG, VMH, KEGG or MetaCyc, so a group may be only a fragment of its pathway.

1. Acyl-CoA dehydrogenase (butanoyl-CoA) (ACOAD1), EC 1.3.99.2
   Crotonoyl-CoA + H+ + NADH => Butanoyl-CoA + NAD+  (cytosol)
   Genes: WP_086966355.1 or WP_086966439.1 or WP_086966471.1 or WP_086970874.1

2. Acyl-CoA dehydrogenase (hexanoyl-CoA) (ACOAD2), EC 1.3.1.44
   H+ + Trans-Hex-2-enoyl-CoA + NADH => Hexanoyl-CoA (n-C6:0CoA) + NAD+  (cytosol)
   Genes: WP_086966439.1 or WP_086970874.1 or WP_086971357.1

3. Fatty acid  CoA ligase  tetradecanoate (FACOAL140)
   ATP + CoA + Tetradecanoate (n-C14:0) => AMP + Diphosphate + Tetradecanoyl-CoA (n-C14:0CoA)  (cytosol)
   Genes: WP_086966366.1 or WP_086966603.1 or WP_086968772.1

Genes: WP_086966355.1, WP_086966439.1, WP_086966471.1, WP_086970874.1, WP_086971357.1, WP_086966366.1, WP_086966603.1, WP_086968772.1